Transport, Outer Membrane in Marinomonas posidonica IVIA Po 181
Subsystem of EMBL GEMs Marinomonas posidonica IVIA Po 181, a genome-scale metabolic model of Marinomonas posidonica IVIA Po 181. It holds 39 reactions and 11 genes.
The model file names no subsystems; reactions are grouped by the subsystem or pathway that their identifiers have in BiGG, VMH, KEGG or MetaCyc, so a group may be only a fragment of its pathway.

1. Ketogluconate transport via diffusion  extracellular to periplasm (2DHGLCNtex)
   2-Dehydro-D-gluconate [extracellular space] <=> 2-Dehydro-D-gluconate [periplasm]

2. 3,4DHBZt2 (3_4DHBZt2)
   3,4-Dihydroxybenzoate [extracellular space] <=> 3,4-Dihydroxybenzoate [periplasm]
   Genes: WP_013796918.1

3. DHCINM transport via diffusion  extracellular to periplasm (34DHCINMtex)
   3,4-Dihydroxy-trans-cinnamate [extracellular space] <=> 3,4-Dihydroxy-trans-cinnamate [periplasm]

4. 3OXOADPt LPAREN ex RPAREN (3OXOADPt_ex)
   3-Oxoadipate [extracellular space] <=> 3-Oxoadipate [periplasm]

5. 4-hydroxybenzaldehyde transport via diffusion (extracellular to periplasm) (4HBALDtex)
   4-Hydroxybenzaldehyde [extracellular space] <=> 4-Hydroxybenzaldehyde [periplasm]
   Genes: WP_013796025.1 or WP_041651312.1

6. 4-Hydroxybenzoate transport (extracellular) (4HBZtex)
   4-Hydroxybenzoate [extracellular space] <=> 4-Hydroxybenzoate [periplasm]
   Genes: WP_013796025.1 or WP_041651312.1

7. Arsenate transporter (extracellular to periplasm) (ASO4tex)
   Arsenate [extracellular space] <=> Arsenate [periplasm]
   Genes: WP_013796025.1 or WP_041651312.1

8. Benzaldehyde transport via diffusion (Extra-organism to periplasm) (BZALtex)
   Benzaldehyde [periplasm] <=> Benzaldehyde [extracellular space]
   Genes: WP_013796025.1 or WP_041651312.1

9. CHOLS LPAREN ex RPAREN (CHOLS_ex)
   Choline sulfate [extracellular space] <=> Choline sulfate [periplasm]
   Genes: WP_013797155.1

10. Chloramphenicol transport via TolC system (CMtpp)
   Chloramphenicol [periplasm] + H+ [periplasm] => H+ [cytosol] + Chloramphenicol [extracellular space]
   Genes: (WP_013795709.1 and WP_013796906.1 and WP_013797367.1) or (WP_013795709.1 and WP_013797367.1 and WP_013797368.1)

11. Conyferyl alcohol transport via diffusion  extracellular to periplasm (CONFRLtex)
   Coniferol [extracellular space] <=> Coniferol [periplasm]

12. Deoxyadenosine transport via diffusion (extracellular to periplasm) (DADNtex)
   Deoxyadenosine [extracellular space] <=> Deoxyadenosine [periplasm]

13. Deoxycytidine transport via diffusion (extracellular to periplasm) (DCYTtex)
   Deoxycytidine [extracellular space] <=> Deoxycytidine [periplasm]

14. Fatty acid (dodecanoate) transport via facilitated irreversible diffusion (extracellular to periplasm) (DDCAtexi)
   Dodecanoate (n-C12:0) [extracellular space] => Dodecanoate (n-C12:0) [periplasm]
   Genes: WP_013796017.1

15. Doxorubicin transport via TolC system (DOXRBCNtpp)
   Doxorubicin [periplasm] + H+ [periplasm] => H+ [cytosol] + Doxorubicin [extracellular space]
   Genes: (WP_013795709.1 and WP_013796906.1 and WP_013797367.1) or (WP_013795709.1 and WP_013797367.1 and WP_013797368.1)

16. Deoxyuridine transport via diffusion (extracellular to periplasm) (DURItex)
   Deoxyuridine [extracellular space] <=> Deoxyuridine [periplasm]

17. Ferric-dicitrate transport via ton system (extracellular) (FE3DCITtonex)
   Fe(III)dicitrate [extracellular space] + H+ [periplasm] => H+ [cytosol] + Fe(III)dicitrate [periplasm]

18. Fe-enterobactin transport via ton system (extracellular) (FEENTERtonex)
   Fe-enterobactin [extracellular space] + H+ [periplasm] => H+ [cytosol] + Fe-enterobactin [periplasm]

19. Fusidic acid transport via TolC system (FUSAtpp)
   Fusidic acid [periplasm] + H+ [periplasm] => H+ [cytosol] + Fusidic acid [extracellular space]
   Genes: (WP_013795709.1 and WP_013796906.1 and WP_013797367.1) or (WP_013795709.1 and WP_013797367.1 and WP_013797368.1)

20. Guanine transport via diffusion (extracellular to periplasm) (GUAtex)
   Guanine [extracellular space] <=> Guanine [periplasm]
   Genes: WP_013796025.1 or WP_041651312.1

21. Bicarbonate transport via diffusion (extracellular to periplasm) (HCO3tex)
   Bicarbonate [extracellular space] <=> Bicarbonate [periplasm]

22. Hexadecanoate transport via facilitated irreversible diffusion (extracellular to periplasm) (HDCAtexi)
   Hexadecanoate (n-C16:0) [extracellular space] => Hexadecanoate (n-C16:0) [periplasm]
   Genes: WP_013796017.1

23. Hexadecenoate transport via facilitated irreversible diffusion (extracellular to periplasm) (HDCEAtexi)
   Hexadecenoate (n-C16:1) [extracellular space] => Hexadecenoate (n-C16:1) [periplasm]
   Genes: WP_013796017.1

24. 4-hydroxyphenylacetate transport via diffusion (extracellular to periplasm) (HPAtex)
   4-Hydroxyphenylacetate [extracellular space] <=> 4-Hydroxyphenylacetate [periplasm]
   Genes: WP_013795217.1 or WP_013797996.1

25. Isobutyrate transport via diffusion (extracellular to periplasm) (IBTtex)
   Isobutyrate [extracellular space] <=> Isobutyrate [periplasm]
   Genes: WP_013796025.1 or WP_041651312.1

26. Inosine transport via diffusion (extracellular to periplasm) (INStex)
   Inosine [extracellular space] <=> Inosine [periplasm]

27. KDO(2)-lipid IV A transport via vector (periplasm to extracellular) (K2L4Atex)
   KDO(2)-lipid IV(A) [periplasm] => KDO(2)-lipid IV(A) [extracellular space]

28. Minocycline transport via TolC system (MINCYCtpp)
   H+ [periplasm] + Minocycline [periplasm] => H+ [cytosol] + Minocycline [extracellular space]
   Genes: (WP_013795709.1 and WP_013796906.1 and WP_013797367.1) or (WP_013795709.1 and WP_013797367.1 and WP_013797368.1)

29. Octadecanoate transport via facilitated irreversible diffusion (extracellular to periplasm) (OCDCAtexi)
   Octadecanoate (n-C18:0) [extracellular space] => Octadecanoate (n-C18:0) [periplasm]
   Genes: WP_013796017.1

30. Octadecenoate (n-C18:1) transport via facilitated irreversible diffusion (extracellular to periplasm) (OCDCEAtexi)
   Octadecenoate (n-C18:1) [extracellular space] => Octadecenoate (n-C18:1) [periplasm]
   Genes: WP_013796017.1

31. Oxalate:Formate antiporter (extracellular to periplasm) (OXFOtex)
   Oxalate [extracellular space] <=> Oxalate [periplasm]
   Genes: WP_013796025.1 or WP_041651312.1

32. Toluene  outer membrane porin transport (TOLtex)
   Toluene [extracellular space] <=> Toluene [periplasm]
   Genes: WP_013796025.1 or WP_041651312.1

33. Tetradecanoate transport via facilitated irreversible diffusion (extracellular to periplasm) (TTDCAtexi)
   Tetradecanoate (n-C14:0) [extracellular space] => Tetradecanoate (n-C14:0) [periplasm]
   Genes: WP_013796017.1

34. Tetradecenoate transport via facilitated irreversible diffusion (extracellular to periplasm) (TTDCEAtexi)
   Tetradecenoate (n-C14:1) [extracellular space] => Tetradecenoate (n-C14:1) [periplasm]
   Genes: WP_013796017.1

35. Tetracycline transport via TolC system (TTRCYCtpp)
   H+ [periplasm] + Tetracycline [periplasm] => H+ [cytosol] + Tetracycline [extracellular space]
   Genes: (WP_013795709.1 and WP_013796906.1 and WP_013797367.1) or (WP_013795709.1 and WP_013797367.1 and WP_013797368.1)

36. Novobiocin transport via diffusion (extracellular to periplasm) (NOVBCNtex)
   Novobiocin [extracellular space] <=> Novobiocin [periplasm]
   Genes: none (spontaneous)

37. Novobiocin transport via TolC system (NOVBCNtpp)
   H+ [periplasm] + Novobiocin [periplasm] => H+ [cytosol] + Novobiocin [extracellular space]
   Genes: (WP_013795709.1 and WP_013796906.1 and WP_013797367.1) or (WP_013795709.1 and WP_013797367.1 and WP_013797368.1)

38. Rifampin transport via diffusion (extracellular to periplasm) (RFAMPtex)
   Rifampin [extracellular space] <=> Rifampin [periplasm]
   Genes: none (spontaneous)

39. Rifampin transport via TolC system (RFAMPtpp)
   H+ [periplasm] + Rifampin [periplasm] => H+ [cytosol] + Rifampin [extracellular space]
   Genes: (WP_013795709.1 and WP_013796906.1 and WP_013797367.1) or (WP_013795709.1 and WP_013797367.1 and WP_013797368.1)

Genes: WP_013796918.1, WP_013796025.1, WP_041651312.1, WP_013797155.1, WP_013795709.1, WP_013796906.1, WP_013797367.1, WP_013797368.1, WP_013796017.1, WP_013795217.1, WP_013797996.1